Pathway: One carbon pool by folate - Arabidopsis thaliana (thale cress)
KEGG pathway ath00670
Organism: Arabidopsis thaliana (thale cress) (Eukaryotes > Plants > Eudicots > Mustard family)
Class: Metabolism > Metabolism of cofactors and vitamins

C1-unit interconversion, prokaryotes (module M00140, complete in this genome):
Step 1: Tetrahydrofolate <=> 5,10-Methylenetetrahydrofolate. 5,10-Methylenetetrahydrofolate + Glycine + H2O <=> Tetrahydrofolate + L-Serine (R00945, EC 2.1.2.1). Catalysed by glycine hydroxymethyltransferase: SHM6 (AT1G22020), SHM7 (AT1G36370), EDA36 (AT4G13890), SHM4 (AT4G13930), SHM3 (AT4G32520), SHM1 (AT4G37930), SHM2 (AT5G26780).
Step 2: 5,10-Methylenetetrahydrofolate <=> 5,10-Methenyltetrahydrofolate. 5,10-Methylenetetrahydrofolate + NADP+ <=> 5,10-Methenyltetrahydrofolate + NADPH (R01220, EC 1.5.1.5). Catalysed by methylenetetrahydrofolate dehydrogenase (NADP+) / methenyltetrahydrofolate cyclohydrolase: AT2G38660, AT3G12290, AT4G00600, EMB3127 (AT4G00620).
Step 3: 5,10-Methenyltetrahydrofolate <=> 10-Formyltetrahydrofolate. 5,10-Methenyltetrahydrofolate + H2O <=> 10-Formyltetrahydrofolate + H+ (R01655, EC 3.5.4.9). Catalysed by methylenetetrahydrofolate dehydrogenase (NADP+) / methenyltetrahydrofolate cyclohydrolase: AT2G38660, AT3G12290, AT4G00600, EMB3127.
Step 4: 10-Formyltetrahydrofolate <=> Tetrahydrofolate. Tetrahydrofolate + Formate + ATP <=> ADP + Orthophosphate + 10-Formyltetrahydrofolate (R00943, EC 6.3.4.3). Catalysed by formate--tetrahydrofolate ligase: THFS (AT1G50480).

Betaine biosynthesis, choline => betaine (module M00555, complete in this genome):
Step 1: Choline => Betaine aldehyde. Choline + Oxygen + 2 Reduced ferredoxin + 2 H+ <=> Betaine aldehyde + 2 H2O + 2 Oxidized ferredoxin (R07409, EC 1.14.15.7). Catalysed by choline monooxygenase: AT4G29890.
Step 2: Betaine aldehyde => Betaine. Betaine aldehyde + NAD+ + H2O <=> Betaine + NADH + 2 H+ (R02565, EC 1.2.1.8). Catalysed by betaine-aldehyde dehydrogenase: ALDH10A8 (AT1G74920), ALDH10A9 (AT3G48170); aldehyde dehydrogenase family 7 member A1: ALDH7B4 (AT1G54100). Alternatively: Betaine aldehyde + NADP+ + H2O <=> Betaine + NADPH + 2 H+ (R02566, EC 1.2.1.8). Catalysed by betaine-aldehyde dehydrogenase: ALDH10A8, ALDH10A9; aldehyde dehydrogenase family 7 member A1: ALDH7B4.

Methionine degradation (module M00035, partly present):
Step 1: L-Methionine => S-Adenosyl-L-methionine. Orthophosphate + Diphosphate + S-Adenosyl-L-methionine <=> ATP + L-Methionine + H2O (R00177, EC 2.5.1.6). Catalysed by S-adenosylmethionine synthetase: SAM1 (AT1G02500), MAT3 (AT2G36880), MTO3 (AT3G17390), SAM-2 (AT4G01850).
Step 2: S-Adenosyl-L-methionine => S-Adenosyl-L-homocysteine. S-Adenosyl-L-methionine + DNA cytosine <=> S-Adenosyl-L-homocysteine + 5-Methylcytosine in DNA (R04858, EC 2.1.1.37). Catalysed by DNA (cytosine-5)-methyltransferase 1: CMT3 (AT1G69770), CMT1 (AT1G80740), AT4G08990, MEE57 (AT4G13610), DMT2 (AT4G14140), CMT2 (AT4G19020), MET1 (AT5G49160); DNA (cytosine-5)-methyltransferase 3: DRM2 (AT5G14620), DRM1 (AT5G15380), AT5G27650.
Step 3: S-Adenosyl-L-homocysteine => L-Homocysteine. S-Adenosyl-L-homocysteine + H2O <=> Adenosine + L-Homocysteine (R00192, EC 3.13.2.1). Catalysed by adenosylhomocysteinase: SAHH2 (AT3G23810), HOG1 (AT4G13940).
Step 4: L-Serine + L-Homocysteine => L-Cystathionine. Reaction R01290. No gene is listed for this step.

Further reactions:
* Tetrahydrofolate <=> 5,10-Methylenetetrahydrofolate. [Protein]-S8-aminomethyldihydrolipoyllysine + Tetrahydrofolate <=> Dihydrolipoylprotein + 5,10-Methylenetetrahydrofolate + Ammonia (R04125, EC 2.1.2.10). Catalysed by glycine cleavage system T protein (aminomethyltransferase): AT1G11860.
* 5,10-Methylenetetrahydrofolate <=> Dihydrofolate. dUMP + 5,10-Methylenetetrahydrofolate <=> Dihydrofolate + dTMP (R02101, EC 2.1.1.45). Catalysed by dihydrofolate reductase / thymidylate synthase: THY-1 (AT2G16370), AT2G21550, THY-2 (AT4G34570).
* Dihydrofolate <=> Tetrahydrofolate. Tetrahydrofolate + NAD+ <=> Dihydrofolate + NADH + H+ (R00936, EC 1.5.1.3). Catalysed by dihydrofolate reductase / thymidylate synthase: THY-1, AT2G21550, THY-2.
* Dihydrofolate <=> Tetrahydrofolate. Tetrahydrofolate + NADP+ <=> Dihydrofolate + NADPH + H+ (R00939, EC 1.5.1.3). Catalysed by dihydrofolate reductase / thymidylate synthase: THY-1, AT2G21550, THY-2.
* 5,10-Methylenetetrahydrofolate => 5-Methyltetrahydrofolate. 5-Methyltetrahydrofolate + NAD+ <=> 5,10-Methylenetetrahydrofolate + NADH + H+ (R07168, EC 1.5.1.54). Catalysed by methylenetetrahydrofolate reductase (NADH): MTHFR2 (AT2G44160), MTHFR1 (AT3G59970).
* 5,10-Methenyltetrahydrofolate => Folinic acid. Folinic acid <=> 5,10-Methenyltetrahydrofolate + H2O (R02300, EC 2.1.2.10). Catalysed by glycine cleavage system T protein (aminomethyltransferase): AT1G11860.
* Folinic acid => 5,10-Methenyltetrahydrofolate. ATP + Folinic acid + H+ <=> ADP + Orthophosphate + 5,10-Methenyltetrahydrofolate (R02301, EC 6.3.3.2). Catalysed by 5-formyltetrahydrofolate cyclo-ligase: COG0212 (AT1G76730), 5-FCL (AT5G13050).
* 5,10-Methenyltetrahydrofolate => Tetrahydrofolate. 5'-Phosphoribosylglycinamide + 5,10-Methenyltetrahydrofolate + H2O <=> 5'-Phosphoribosyl-N-formylglycinamide + Tetrahydrofolate (R04326, EC 2.1.2.2). Catalysed by phosphoribosylglycinamide formyltransferase: AT1G31220.
* 10-Formyltetrahydrofolate => Tetrahydrofolate. 10-Formyltetrahydrofolate + H2O <=> Formate + Tetrahydrofolate (R00944, EC 3.5.1.10). Catalysed by formyltetrahydrofolate deformylase: AT4G17360, AT5G47435.
* 10-Formyltetrahydrofolate <=> Tetrahydrofolate. 10-Formyltetrahydrofolate + 5'-Phosphoribosylglycinamide <=> Tetrahydrofolate + 5'-Phosphoribosyl-N-formylglycinamide (R04325, EC 2.1.2.2). Catalysed by phosphoribosylglycinamide formyltransferase: AT1G31220.
* 10-Formyltetrahydrofolate <=> Tetrahydrofolate. 10-Formyltetrahydrofolate + 1-(5'-Phosphoribosyl)-5-amino-4-imidazolecarboxamide <=> Tetrahydrofolate + 1-(5'-Phosphoribosyl)-5-formamido-4-imidazolecarboxamide (R04560, EC 2.1.2.3). Catalysed by phosphoribosylaminoimidazolecarboxamide formyltransferase / IMP cyclohydrolase: AT2G35040.
* L-Homocysteine => L-Methionine. S-Methyl-L-methionine + L-Homocysteine <=> 2 L-Methionine (R11063, EC 2.1.1.10). Catalysed by homocysteine S-methyltransferase: HMT3 (AT3G22740), HMT-1 (AT3G25900), HMT2 (AT3G63250).
* Folate => Tetrahydrofolate. Tetrahydrofolate + 2 NAD+ <=> Folate + 2 NADH + 2 H+ (R00937, EC 1.5.1.3). Catalysed by dihydrofolate reductase / thymidylate synthase: THY-1, AT2G21550, THY-2.
* Folate => Tetrahydrofolate. Tetrahydrofolate + 2 NADP+ <=> Folate + 2 NADPH + 2 H+ (R00940, EC 1.5.1.3). Catalysed by dihydrofolate reductase / thymidylate synthase: THY-1, AT2G21550, THY-2.
* Folate <=> Dihydrofolate. Dihydrofolate + NAD+ <=> Folate + NADH + H+ (R02235, EC 1.5.1.3). Catalysed by dihydrofolate reductase / thymidylate synthase: THY-1, AT2G21550, THY-2.
* Folate <=> Dihydrofolate. Dihydrofolate + NADP+ <=> Folate + NADPH + H+ (R02236, EC 1.5.1.3). Catalysed by dihydrofolate reductase / thymidylate synthase: THY-1, AT2G21550, THY-2.

Other genes on the map:
* AT1G32470: Single hybrid motif superfamily protein [K02437]
* mtLPD1 (AT1G48030): mitochondrial lipoamide dehydrogenase 1 [K00382; EC 1.8.1.4]
* GLDP2 (AT2G26080): glycine decarboxylase P-protein 2 [K00281; EC 1.4.4.2]
* AT2G35120: Single hybrid motif superfamily protein [K02437]
* GDCH (AT2G35370): glycine decarboxylase complex H [K02437]
* LPD1 (AT3G16950): lipoamide dehydrogenase 1 [K00382; EC 1.8.1.4]
* mtLPD2 (AT3G17240): lipoamide dehydrogenase 2 [K00382; EC 1.8.1.4]
* AT4G16155: dihydrolipoamide dehydrogenase [K00382; EC 1.8.1.4]
* GLDP1 (AT4G33010): glycine decarboxylase P-protein 1 [K00281; EC 1.4.4.2]

Compounds on the reference map, across all species:
ATP; S-Adenosyl-L-methionine; S-Adenosyl-L-homocysteine; Glycine; L-Serine; L-Methionine; L-Cysteine; Tetrahydrofolate; Choline; 5,10-Methylenetetrahydrofolate; L-Homocysteine; Adenosine; Sarcosine; 10-Formyltetrahydrofolate; dTMP; dUMP; Dihydrofolate; 5-Methyltetrahydrofolate; 5,10-Methenyltetrahydrofolate; Folate; Betaine aldehyde; 5-Formiminotetrahydrofolate; Betaine; N,N-Dimethylglycine; L-Cystathionine; Folinic acid

Modules complete in this genome:
* Tetrahydrofolate biosynthesis, GTP => THF (M00126)
* C1-unit interconversion, prokaryotes (M00140)
* Betaine biosynthesis, choline => betaine (M00555)
* Glycine cleavage system (M00621)

Related pathways:
* Glycine, serine and threonine metabolism; Cysteine and methionine metabolism; Folate biosynthesis
